Photosynthesis > calvin cycle > ribulose-1,5-bisphosphat carboxylase/oxygenase (RuBisCo) activity > RuBisCo heterodimer
Eucalyptus grandis, MapMan bin assignment (PLAZA 5.0)

Identifier: 1.2.1.1
Parent bin: Photosynthesis > calvin cycle > ribulose-1,5-bisphosphat carboxylase/oxygenase (RuBisCo) activity
Child terms with annotated genes: Photosynthesis > calvin cycle > ribulose-1,5-bisphosphat carboxylase/oxygenase (RuBisCo) activity > RuBisCo heterodimer > small subunit (4)

Photosynthesis > calvin cycle > ribulose-1,5-bisphosphat carboxylase/oxygenase (RuBisCo) activity > RuBisCo heterodimer > small subunit (4):
- LOC104422107 (ribulose bisphosphate carboxylase small chain, chloroplastic)
- LOC104425787 (ribulose bisphosphate carboxylase small chain, chloroplastic)
- LOC104433278 (ribulose bisphosphate carboxylase small chain 3B, chloroplastic)
- LOC104435953 (ribulose bisphosphate carboxylase small chain clone 512)
